1463165.411 (emmamglass/ProbioticsAndWomensHealth): Starch and sucrose metabolism
Organism: Klebsiella quasipneumoniae
20 reactions and 44 genes.
The model file names no subsystems; reactions are grouped by the subsystem or pathway that their identifiers have in BiGG, VMH, KEGG or MetaCyc, so a group may be only a fragment of its pathway.
The model names genes by KEGG entries, such as kqu:AVR78_12990. These are probably homologs, not this organism's own genes.

1. maltose glucohydrolase (rxn32595_c), EC 3.2.1.20
   Maltose + H2O <=> 2 ALPHA-D-GLUCOSE  (cytosol)
   Genes: kqu:AVR78_12990 or sna:Snas_3307 or kqu:AVR78_10080

2. R06088 (rxn28256_c), EC 3.2.1.20, 3.2.1.26, 3.2.1.48
   H2O + Sucrose <=> ALPHA-D-GLUCOSE + FRUCTOSE  (cytosol)
   Genes: kqu:AVR78_12990 or kpj:N559_3834 or ebu:CUC76_08905 or sna:Snas_3307 or kqu:AVR78_10080 or ebu:CUC76_19990

3. Alpha,Alpha-Trehalose-6-Phosphate Phosphoglucohydrolase (rxn15073_c), EC 3.2.1.122
   H2O + Trehalose 6-phosphate <=> ALPHA-D-GLUCOSE + 6-O-phosphonato-alpha-D-glucopyranose  (cytosol)
   Genes: kqu:AVR78_07150 or kqu:AVR78_17545 or ebu:CUC76_15680

4. Maltose-6'-phosphate 6-phosphoglucohydrolase (rxn15075_c), EC 3.2.1.122
   H2O + maltose-6-phosphate <=> ALPHA-D-GLUCOSE + 6-O-phosphonato-alpha-D-glucopyranose  (cytosol)
   Genes: kqu:AVR78_17545 or ebu:CUC76_15680

5. Udpglucose:D-Glucose-6-Phosphate 1-Alpha-D-Glucosyltransferase, Nucleus (rxn35505_c), EC 2.4.1.15
   UDP-glucose + 6-O-phosphonato-alpha-D-glucopyranose <=> UDP + Trehalose 6-phosphate  (cytosol)
   Genes: kqu:AVR78_21085

6. rxn11965 (rxn11965_c), EC 2.7.1.69
   TRHL + Protein N-pros-phosphohistidine <=> Trehalose 6-phosphate + Protein histidine  (cytosol)
   Genes: sty:STY2670 or kqu:AVR78_07155

7. R06228 (rxn38812_c), EC 3.1.3.12
   H2O + Trehalose 6-phosphate <=> Phosphate + TRHL  (cytosol)
   Genes: kqu:AVR78_21090

8. Alpha,Alpha-Trehalase (Vacuolar) (rxn30442_c), EC 3.2.1.28
   H2O + TRHL <=> 2 D-Glucose  (cytosol)
   Genes: ebu:CUC76_16825 or kpm:KPHS_33130 or lss:NCTC12082_01282

9. D-Glucoside glucohydrolase (rxn06403_c), EC 3.2.1.21
   D-Glucoside + H2O <=> ROH + D-Glucose  (cytosol)
   Genes: kpe:KPK_1599 or mfol:DXT68_14260 or ebu:CUC76_21495 or noa:BKM31_32915 or now:GBF35_11770

10. Maltose alpha-D-glucosylmutase (rxn15226_c), EC 5.4.99.16
   Maltose <=> TRHL  (cytosol)
   Genes: kqu:AVR78_18210

11. Protein-N(pai)-phosphohistidine:sugar N(pai)-phosphotransferase (rxn15449_c), EC 2.7.1.69
   Maltose + Protein N-pros-phosphohistidine <=> maltose-6-phosphate + Protein histidine  (cytosol)
   Genes: kva:Kvar_0018 or sty:STY2670 or kqu:AVR78_03960 or ebu:CUC76_03455 or kqu:AVR78_17550

12. R06212 (rxn15604_c), EC 2.7.1.69
   Sucrose + Protein N-pros-phosphohistidine <=> 6-Phosphosucrose + Protein histidine  (cytosol)
   Genes: kqu:AVR78_11090 or lbw:C3V36_13855

13. Sucrose-Phosphatase (rxn31919_c), EC 3.1.3.24
   6-Phosphosucrose + H2O => Sucrose + Phosphate  (cytosol)
   Genes: nwr:E3U44_09995

14. Beta-Fructofuranosidase (rxn30018_c), EC 3.2.1.26
   H2O + 6-Phosphosucrose <=> D-glucose-6-phosphate + D-Fructose  (cytosol)
   Genes: kpj:N559_3834 or ebu:CUC76_08905 or ebu:CUC76_19990

15. Hexokinase (rxn38344_c), EC 2.7.1.1, 2.7.1.4
   FRUCTOSE + ATP <=> ADP + H+ + 6-O-phosphonato-beta-D-fructofuranose  (cytosol)
   Genes: kqu:AVR78_10045 or ebu:CUC76_20860 or kqu:AVR78_11100

16. beta-D-Glucose 1-phosphate 1,6-phosphomutase (rxn01967_c), EC 5.4.2.6
   beta-D-Glucose 1-phosphate <=> beta-D-Glucose 6-phosphate  (cytosol)
   Genes: mup:A0256_12745 or tau:Tola_2149 or pib:BBD41_12290

17. Cellobiose Glucohydrolase (rxn33580_c), EC 3.2.1.21
   CELB + H2O <=> 2 beta-D-Glucose  (cytosol)
   Genes: kpe:KPK_1599 or mfol:DXT68_14260 or ebu:CUC76_21495 or noa:BKM31_32915 or now:GBF35_11770

18. UDP glucuronic epimerase (rxn38824_c), EC 5.1.3.6
   UDPglucuronate <=> UDPgalacturonate  (cytosol)
   Genes: deo:CAY53_10930 or ebu:CUC76_23985

19. 1,4-alpha-D-Glucan:orthophosphate alpha-D-glucosyltransferase (rxn31426_c), EC 2.4.1.1
   Amylose + Glucose-1-phosphate <=> Phosphate + Starch  (cytosol)
   Genes: kqu:AVR78_02830 or kqu:AVR78_02815 or kqu:AVR78_02785 or kqu:AVR78_02780 or kqu:AVR78_09050 or ebu:CUC76_06310

20. Adenosine Diphosphate Glucose Pyrophosphorylase (rxn19776_c), EC 2.7.7.27
   ATP + Glucose-1-phosphate => ADPglucose + PPi  (cytosol)
   Genes: kpn:KPN_03796

Genes: nwr:E3U44_09995, kqu:AVR78_10045, ebu:CUC76_20860, kqu:AVR78_11100, kqu:AVR78_12990, sna:Snas_3307, kqu:AVR78_10080, kpj:N559_3834, ebu:CUC76_08905, ebu:CUC76_19990, mup:A0256_12745, tau:Tola_2149, pib:BBD41_12290, kpe:KPK_1599, mfol:DXT68_14260, ebu:CUC76_21495, noa:BKM31_32915, now:GBF35_11770, kva:Kvar_0018, sty:STY2670, kqu:AVR78_03960, ebu:CUC76_03455, kqu:AVR78_17550, deo:CAY53_10930, ebu:CUC76_23985, kqu:AVR78_07155, ebu:CUC76_16825, kpm:KPHS_33130, lss:NCTC12082_01282, kqu:AVR78_07150, kqu:AVR78_17545, ebu:CUC76_15680, kqu:AVR78_11090, lbw:C3V36_13855, kqu:AVR78_02830, kqu:AVR78_02815, kqu:AVR78_02785, kqu:AVR78_02780, kqu:AVR78_09050, ebu:CUC76_06310, kpn:KPN_03796, kqu:AVR78_21090, kqu:AVR78_21085, kqu:AVR78_18210